One subsystem of EMBL GEMs Halomonas smyrnensis AAD6, a genome-scale metabolic model of Halomonas smyrnensis AAD6: 3 reactions and 2 genes.
The model file names no subsystems; reactions are grouped by the subsystem or pathway that their identifiers have in BiGG, VMH, KEGG or MetaCyc, so a group may be only a fragment of its pathway.

1. Acyl Carrier Protein Synthase, EC 3.6.1.-
   Coenzyme A + H2O -> 2 H+ + Pantetheine 4'-phosphate + Adenosine 3',5'-bisphosphate  (cytosol)
   Genes: WP_016856062.1

2. 5,10-methylenetetrahydrofolate reductase (FADH2), EC 1.7.99.5
   Flavin adenine dinucleotide reduced + H+ + 5,10-Methylenetetrahydrofolate -> 5-Methyltetrahydrofolate + Flavin adenine dinucleotide oxidized  (cytosol)

3. Phosphopantothenate-cysteine ligase, EC 6.3.2.5
   D-4'-Phosphopantothenate + CTP + L-Cysteine -> N-((R)-4-Phosphopantothenoyl)-L-cysteine + CDP + H+ + Phosphate  (cytosol)
   Genes: WP_016856550.1

Genes: WP_016856062.1, WP_016856550.1

Subsystem: Vitamins and Cofactor Biosynthesis